A KEGG organism pathway
Organism: Varanus komodoensis (Komodo dragon) (Eukaryotes > Animals > Reptiles > Squamata)
Derived from the reference map by orthology, which does not show that the pathway is active here.

Interactions and regulation (reference wiring, genes placed by orthology):
The complex of NOTCH3 + JAG1 induces expression of CCND1.
APELA activates APLNR/123030341 [APLNR].
APELA represses expression of TGFBR1 and SERPINE1.
APLNR/123030341 [APLNR] binds GNAI3 group (GNAI3, GNAI2, GNB1, GNB2, GNB3, GNB4, GNB5, GNG2, GNG3, GNG4, GNG5, GNG7, GNG8, GNG10, GNG12, GNG13, GNGT2, 123019948 [GNAI], 123023167 [GNG11]), GNB1 group (GNB1, GNB2, GNB3, GNB4, GNB5, GNG2, GNG3, GNG4, GNG5, GNG7, GNG8, GNG10, GNG12, GNG13, GNGT2, 123031584 [GNAQ], 123023167 [GNG11]) and GNA13 group (GNA13, GNB1, GNB2, GNB3, GNB4, GNB5, GNG2, GNG3, GNG4, GNG5, GNG7, GNG8, GNG10, GNG12, GNG13, GNGT2, 123023167 [GNG11]).
APLNR/123030341 [APLNR] indirectly induces expression of PIK3C3/PIK3R4.
GNAI3 group activates PIK3CG/PIK3R6/PIK3R5 and PRKCE.
GNAI3 group inhibits ADCY1 group (ADCY1, ADCY2, ADCY4, ADCY5, ADCY6, ADCY7, ADCY8, ADCY9, ADCY10).
PRKCE activates HRAS group (HRAS, KRAS, NRAS, RRAS2, RRAS, MRAS, 123032158 [KRAS]), SLC9A1 and MYLK4 group (MYLK4, MYLK3, MYLK, MYLK2).
MYLK4 group activates MYL2/MYL3/MYL4 by phosphorylation.
HRAS group activates RAF1.
RAF1 activates MAP2K1/MAP2K2 by phosphorylation.
MAP2K1/MAP2K2 activates MAPK1/MAPK3 by phosphorylation.
MAPK1/MAPK3 activates RPS6KB1/RPS6KB2 by phosphorylation.
MAPK1/MAPK3 activates SLC9A1.
RPS6KB1/RPS6KB2 activates RPS6.
ADCY1 group activates 3',5'-Cyclic AMP.
3',5'-Cyclic AMP activates PRKACB/PRKACA.
PRKACB/PRKACA activates LIPE by phosphorylation.
PIK3CG/PIK3R6/PIK3R5 acts indirectly on AKT3/AKT2/AKT1 (phosphorylation).
AKT3/AKT2/AKT1 activates NOS1/NOS2/NOS3, MAPK1/MAPK3 and PDE3B by phosphorylation.
AKT3/AKT2/AKT1 indirectly activates MTOR.
NOS1/NOS2/NOS3 activates Nitric oxide.
MTOR activates RPS6KB1/RPS6KB2 by phosphorylation.
MAPK1/MAPK3 activates RPS6KB1/RPS6KB2.
MAPK1/MAPK3 induces expression of EGR1 and JAG1.
JAG1 binds NOTCH3.
EGR1 induces expression of SPP1.
PDE3B inhibits 3',5'-Cyclic AMP.
GNB1 group activates PRKAA2 group (PRKAA2, PRKAA1, PRKAB1, PRKAG1, PRKAG2, PRKAG3, 123028004 [PRKAB]), HRAS group and PLCB2 group (PLCB2, PLCB3, PLCB4, PLCB1).
PLCB2 group activates D-myo-Inositol 1,4,5-trisphosphate and Diacylglycerol.
Diacylglycerol activates PRKCE.
D-myo-Inositol 1,4,5-trisphosphate activates ITPR1/ITPR2/ITPR3 and RYR1/RYR2/RYR3.
RYR1/RYR2/RYR3 activates Calcium cation.
Calcium cation activates CALM2 group (CALM2, CALM3, CALM1, CALML4, CALML6, 123022879 [CALM], 123032544 [CALM]).
CALM2 group activates MYLK4 group and NOS1/NOS2/NOS3.
PRKAA2 group induces expression of PLIN1.
PRKAA2 group indirectly induces expression of PPARGC1A and KLF1.
PRKAA2 group indirectly represses expression of SPHK2/SPHK1.
PPARGC1A induces expression of NRF1 and TFAM.
KLF1 induces expression of NOS1/NOS2/NOS3.
SPHK2/SPHK1 activates Sphingosine 1-phosphate.
PIK3C3/PIK3R4 binds BECN1.
BECN1 activates MAP1LC3B group (MAP1LC3B, MAP1LC3A, MAP1LC3C, 123032535 [MAP1LC]).
GNA13 group indirectly activates CAMK4/123036575 [CAMK4].
CAMK4/123036575 [CAMK4] inhibits HDAC4/HDAC5 by phosphorylation.
HDAC4/HDAC5 represses expression of MEF2A group (MEF2A, MEF2B, MEF2C, MEF2D).
MEF2A group induces expression of KLF1.
TGFBR1 activates SMAD2/SMAD3.
SMAD2/SMAD3 binds SMAD4/123019736 [SMAD4]/123032680 [SMAD4].
SERPINE1 inhibits PLAT.
PLAT inhibits Fibrin.
The complex of SMAD4/123019736 [SMAD4]/123032680 [SMAD4] + SMAD2/SMAD3 induces expression of SPHK2/SPHK1, ACTA2 and CCN2/123026049 [CTGF].
The complex of SMAD4/123019736 [SMAD4]/123032680 [SMAD4] + SMAD2/SMAD3 represses expression of 123022404 [CDH1].
AGTR1 activates SERPINE1.

Genes:
ADCY1 (123035478): adenylate cyclase type 1 isoform X1 [K08041; EC 4.6.1.1]
ADCY2 (123029667): adenylate cyclase type 2 isoform X1 [K08042; EC 4.6.1.1]
ADCY4 (123021770): adenylate cyclase type 4 isoform X1 [K08044; EC 4.6.1.1]
ADCY5 (123027333): adenylate cyclase type 5 [K08045; EC 4.6.1.1]
ADCY6 (123019207): adenylate cyclase type 6 [K08046; EC 4.6.1.1]
ADCY7 (123022135): adenylate cyclase type 7 isoform X1 [K08047; EC 4.6.1.1]
ADCY8 (123033688): LOW QUALITY PROTEIN: adenylate cyclase type 8 [K08048; EC 4.6.1.1]
ADCY9 (123025128): adenylate cyclase type 9 [K08049; EC 4.6.1.1]
ADCY10 (123027989): adenylate cyclase type 10 [K11265; EC 4.6.1.1]
PRKACB (123024633): cAMP-dependent protein kinase catalytic subunit beta isoform X1 [K04345; EC 2.7.11.11]
PRKACA (123035427): cAMP-dependent protein kinase catalytic subunit alpha isoform X1 [K04345; EC 2.7.11.11]
LIPE (123025874): hormone-sensitive lipase isoform X1 [K07188; EC 3.1.1.79]
APELA (123023804): apelin receptor early endogenous ligand [K25355]
APLNR (123018564): apelin receptor [K04174]
123030341: apelin receptor A-like [K04174]
123019948: guanine nucleotide-binding protein G(i) subunit alpha-1 [K04630]
GNAI3 (123029931): guanine nucleotide-binding protein G(i) subunit alpha-3 [K04630]
GNAI2 (123034140): guanine nucleotide-binding protein G(i) subunit alpha-2 [K04630]
GNB1 (123030927): guanine nucleotide-binding protein G(I)/G(S)/G(T) subunit beta-1 [K04536]
GNB2 (123016698): guanine nucleotide-binding protein G(I)/G(S)/G(T) subunit beta-2 [K04537]
GNB3 (123033196): guanine nucleotide-binding protein G(I)/G(S)/G(T) subunit beta-3 [K07825]
GNB4 (123025647): guanine nucleotide-binding protein subunit beta-4 isoform X1 [K04538]
GNB5 (123027726): guanine nucleotide-binding protein subunit beta-5 isoform X1 [K04539]
GNG2 (123026732): guanine nucleotide-binding protein G(I)/G(S)/G(O) subunit gamma-2 [K07826]
GNG3 (123032538): guanine nucleotide-binding protein G(I)/G(S)/G(O) subunit gamma-3 [K04540]
GNG4 (123018174): guanine nucleotide-binding protein G(I)/G(S)/G(O) subunit gamma-4 [K04541]
GNG5 (123024570): guanine nucleotide-binding protein G(I)/G(S)/G(O) subunit gamma-5 [K04542]
GNG7 (123017618): guanine nucleotide-binding protein G(I)/G(S)/G(O) subunit gamma-7 [K04543]
GNG8 (123026193): guanine nucleotide-binding protein G(I)/G(S)/G(O) subunit gamma-8 [K04544]
GNG10 (123022300): guanine nucleotide-binding protein G(I)/G(S)/G(O) subunit gamma-10 [K04545]
123023167: guanine nucleotide-binding protein G(I)/G(S)/G(O) subunit gamma-11 [K04546]
GNG12 (123028568): guanine nucleotide-binding protein G(I)/G(S)/G(O) subunit gamma-12 [K04347]
GNG13 (123034887): guanine nucleotide-binding protein G(I)/G(S)/G(O) subunit gamma-13 [K04547]
GNGT2 (123030619): guanine nucleotide-binding protein G(I)/G(S)/G(O) subunit gamma-T2 [K04549]
123031584: guanine nucleotide-binding protein G(q) subunit alpha [K04634]
PLCB2 (123026780): 1-phosphatidylinositol 4,5-bisphosphate phosphodiesterase beta-2 isoform X1 [K05858; EC 3.1.4.11]
PLCB3 (123032550): 1-phosphatidylinositol 4,5-bisphosphate phosphodiesterase beta-3 [K05858; EC 3.1.4.11]
PLCB4 (123035714): 1-phosphatidylinositol 4,5-bisphosphate phosphodiesterase beta-4 [K05858; EC 3.1.4.11]
PLCB1 (123035715): 1-phosphatidylinositol 4,5-bisphosphate phosphodiesterase beta-1 isoform X1 [K05858; EC 3.1.4.11]
ITPR1 (123034368): inositol 1,4,5-trisphosphate receptor type 1 [K04958]
ITPR2 (123019935): inositol 1,4,5-trisphosphate receptor type 2 isoform X1 [K04959]
ITPR3 (123030371): inositol 1,4,5-trisphosphate receptor type 3 [K04960]
RYR1 (123025844): ryanodine receptor 1 [K04961]
RYR2 (123018034): ryanodine receptor 2 isoform X1 [K04962]
RYR3 (123026483): ryanodine receptor 3 [K04963]
CALM2 (123022686): calmodulin-2 [K02183]
123022879: calmodulin-A-like [K02183]
CALM3 (123026182): calmodulin-3 [K02183]
CALM1 (123026547): calmodulin-1 [K02183]
CALML4 (123030709): calmodulin-like protein 4 [K02183]
CALML6 (123030956): calmodulin-like protein 6 [K02183]
123032544: calmodulin-1 [K02183]
NOS1 (123032750): nitric oxide synthase, brain isoform X1 [K13240; EC 1.14.13.39]
NOS2 (123023387): nitric oxide synthase, inducible [K13241; EC 1.14.13.39]
NOS3 (123019550): nitric oxide synthase, endothelial isoform X1 [K13242; EC 1.14.13.39]
PRKCE (123023205): protein kinase C epsilon type [K18050; EC 2.7.11.13]
SLC9A1 (123025894): sodium/hydrogen exchanger 1 [K05742]
SLC8A1 (123023191): sodium/calcium exchanger 1 [K05849]
SLC8A2 (123025891): sodium/calcium exchanger 2 isoform X1 [K05849]
SLC8A3 (123026941): sodium/calcium exchanger 3 isoform X1 [K05849]
123032683: sodium/calcium exchanger 1-like [K05849]
MYLK4 (123020628): myosin light chain kinase family member 4 [K00907; EC 2.7.11.18]
MYLK3 (123022348): myosin light chain kinase 3 isoform X1 [K00907; EC 2.7.11.18]
MYLK (123027308): myosin light chain kinase, smooth muscle isoform X1 [K00907; EC 2.7.11.18]
MYLK2 (123036113): myosin light chain kinase 2, skeletal/cardiac muscle [K00907; EC 2.7.11.18]
MYL2 (123028625): myosin regulatory light chain 2, ventricular/cardiac muscle isoform [K10351]
MYL3 (123020771): myosin light chain 3 [K12749]
MYL4 (123031796): myosin light chain 4 [K12750]
HRAS (123021252): GTPase HRas isoform X1 [K02833]
KRAS (123022284): GTPase KRas isoform X1 [K07827]
123032158: GTPase HRas-like [K07827]
NRAS (123032138): GTPase NRas isoform X1 [K07828]
RRAS2 (123021140): ras-related protein R-Ras2 isoform X1 [K07830]
RRAS (123030473): ras-related protein R-Ras [K07830]
MRAS (123027312): ras-related protein M-Ras [K07831]
RAF1 (123034069): RAF proto-oncogene serine/threonine-protein kinase [K04366; EC 2.7.11.1]
MAP2K1 (123030795): dual specificity mitogen-activated protein kinase kinase 1 [K04368; EC 2.7.12.2]
MAP2K2 (123017589): dual specificity mitogen-activated protein kinase kinase 2 isoform X1 [K04369; EC 2.7.12.2]
MAPK1 (123028606): mitogen-activated protein kinase 1 [K04371; EC 2.7.11.24]
MAPK3 (123032171): mitogen-activated protein kinase 3 [K04371; EC 2.7.11.24]
RPS6KB1 (123023410): ribosomal protein S6 kinase beta-1 isoform X1 [K04688; EC 2.7.11.1]
RPS6KB2 (123027403): ribosomal protein S6 kinase beta-2 [K04688; EC 2.7.11.1]
RPS6 (123022292): 40S ribosomal protein S6 [K02991]
PIK3CG (123020012): phosphatidylinositol 4,5-bisphosphate 3-kinase catalytic subunit gamma isoform [K21289; EC 2.7.1.153]
PIK3R6 (123035476): phosphoinositide 3-kinase regulatory subunit 6 isoform X1 [K21290]
PIK3R5 (123035571): phosphoinositide 3-kinase regulatory subunit 5 isoform X1 [K21290]
AKT3 (123017919): RAC-gamma serine/threonine-protein kinase isoform X1 [K04456; EC 2.7.11.1]
AKT2 (123021030): RAC-beta serine/threonine-protein kinase isoform X1 [K04456; EC 2.7.11.1]
AKT1 (123026376): RAC-alpha serine/threonine-protein kinase [K04456; EC 2.7.11.1]
MTOR (123030988): serine/threonine-protein kinase mTOR isoform X1 [K07203; EC 2.7.11.1]
EGR1 (123034243): early growth response protein 1 [K09203]
SPP1 (123023194): osteopontin [K06250]
JAG1 (123035869): protein jagged-1 isoform X1 [K06052]
NOTCH3 (123035455): neurogenic locus notch homolog protein 3 isoform X1 [K20995]
CCND1 (123026251): G1/S-specific cyclin-D1 [K04503]
PDE3B (123021127): cGMP-inhibited 3',5'-cyclic phosphodiesterase B isoform X1 [K13296; EC 3.1.4.17]
PIK3C3 (123024002): phosphatidylinositol 3-kinase catalytic subunit type 3 isoform X1 [K00914; EC 2.7.1.137]
PIK3R4 (123036471): phosphoinositide 3-kinase regulatory subunit 4 isoform X1 [K08333; EC 2.7.11.1]
BECN1 (123017376): beclin-1 isoform X1 [K08334]
MAP1LC3B (123022334): microtubule-associated proteins 1A/1B light chain 3B [K10435]
MAP1LC3A (123031962): microtubule-associated proteins 1A/1B light chain 3A [K10435]
MAP1LC3C (123032509): microtubule-associated proteins 1A/1B light chain 3C [K10435]
123032535: microtubule-associated proteins 1A/1B light chain 3C-like [K10435]
PRKAA2 (123023421): 5'-AMP-activated protein kinase catalytic subunit alpha-2 isoform X1 [K07198; EC 2.7.11.31]
PRKAA1 (123027579): 5'-AMP-activated protein kinase catalytic subunit alpha-1 isoform X1 [K07198; EC 2.7.11.31]
123028004: 5'-AMP-activated protein kinase subunit beta-2-like [K07199]
PRKAB1 (123032755): 5'-AMP-activated protein kinase subunit beta-1 [K07199]
PRKAG1 (123019215): 5'-AMP-activated protein kinase subunit gamma-1 isoform X1 [K07200]
PRKAG2 (123020677): 5'-AMP-activated protein kinase subunit gamma-2 isoform X1 [K07200]
PRKAG3 (123027391): 5'-AMP-activated protein kinase subunit gamma-3 [K07200]
PLIN1 (123027708): perilipin-1 isoform X1 [K08768]
PPARGC1A (123016963): peroxisome proliferator-activated receptor gamma coactivator 1-alpha isoform X1 [K07202]
NRF1 (123022994): nuclear respiratory factor 1 [K11831]
TFAM (123018455): transcription factor A, mitochondrial isoform X1 [K11830]
KLF1 (123030070): Krueppel-like factor 1 isoform X1 [K17845]
SPHK2 (123032209): sphingosine kinase 2 [K04718; EC 2.7.1.91]
SPHK1 (123035526): sphingosine kinase 1 [K04718; EC 2.7.1.91]
GNA13 (123033089): guanine nucleotide-binding protein subunit alpha-13 [K04639]
CAMK4 (123031477): calcium/calmodulin-dependent protein kinase type IV isoform X1 [K05869; EC 2.7.11.17]
123036575: calcium/calmodulin-dependent protein kinase type IV-like [K05869; EC 2.7.11.17]
HDAC4 (123024241): histone deacetylase 4 isoform X1 [K11406; EC 3.5.1.98]
HDAC5 (123030545): LOW QUALITY PROTEIN: histone deacetylase 5 [K11406; EC 3.5.1.98]
MEF2A (123030771): myocyte-specific enhancer factor 2A isoform X1 [K09260]
MEF2B (123036570): myocyte-specific enhancer factor 2B [K09261]
MEF2C (123031554): myocyte-specific enhancer factor 2C isoform X1 [K04454]
MEF2D (123032901): myocyte-specific enhancer factor 2D isoform X1 [K09262]
TGFBR1 (123034988): TGF-beta receptor type-1 isoform X1 [K04674; EC 2.7.11.30]
SMAD2 (123023962): mothers against decapentaplegic homolog 2 isoform X1 [K04500]
SMAD3 (123030741): mothers against decapentaplegic homolog 3 [K23605]
123019736: mothers against decapentaplegic homolog 4-like isoform X1 [K04501]
SMAD4 (123024015): mothers against decapentaplegic homolog 4 isoform X1 [K04501]
123032680: mothers against decapentaplegic homolog 4-like isoform X1 [K04501]
ACTA2 (123018471): actin, aortic smooth muscle [K12313]
123022404: cadherin-1-like [K05689]
CCN2 (123020564): CCN family member 2 [K06827]
123026049: CCN family member 2-like [K06827]
AGTR1 (123024734): type-1 angiotensin II receptor [K04166]
SERPINE1 (123021756): plasminogen activator inhibitor 1 [K03982]
PLAT (123027079): tissue-type plasminogen activator [K01343; EC 3.4.21.68]

This pathway is Apelin signaling pathway - Varanus komodoensis (Komodo dragon).
KEGG pathway vko04371
Class: Environmental Information Processing > Signal transduction

Apelin is an endogenous peptide capable of binding the apelin receptor (APJ), which was originally described as an orphan G-protein-coupled receptor. Apelin and APJ are widely expressed in various tissues and organ systems. They are implicated in different key physiological processes such as angiogenesis, cardiovascular functions, cell proliferation and energy metabolism regulation. On the other hand, this ligand receptor couple is also involved in several pathologies including diabetes, obesity, cardiovascular disease and cancer.
